AMP biosynthesis via salvage pathway in Tilletiopsis washingtonensis

Class: Purine metabolism. Proteins placed by automatic annotation (unreviewed entries).

Sub-pathway: AMP from adenine
Step 1 of 1: adenine phosphoribosyltransferase (EC 2.4.2.7). Genes: FA09DRAFT_323430 (A0A316Z1X4)
  AMP + diphosphate = 5-phospho-alpha-D-ribose 1-diphosphate + adenine [RHEA:16609]

Sub-pathway: AMP from adenosine
Step 1 of 1: adenosine kinase (EC 2.7.1.20). Genes: FA09DRAFT_341062 (A0A316Z5I4)
  adenosine + ATP = AMP + ADP + H(+) [RHEA:20824]
